GDP-L-fucose biosynthesis via de novo pathway in Neoroseomonas alkaliterrae

Class: Nucleotide-sugar biosynthesis. Proteins placed by automatic annotation (unreviewed entries).

Sub-pathway: GDP-L-fucose from GDP-alpha-D-mannose
Step 2 of 2: GDP-L-fucose synthase (EC 1.1.1.271). Genes: fcl (FHS88_000999, A0A840Y3X7)
  GDP-beta-L-fucose + NADP(+) = GDP-4-dehydro-alpha-D-rhamnose + NADPH + H(+) [RHEA:18885]
